# Pag.B01G001325.6.v3.1
Organism: Populus alba x Populus glandulosa

Ligands in cell-cell communication lists:
- Pag.A08G001354.1.v3.1: listed by PlantPhoneDB; from orthologs
- Pag.B08G001271.1.v3.1: listed by PlantPhoneDB; from orthologs